Organism: Zea mays Ki3
Source: MaizeGDB_E2P2_Ki3 E2P2 pathway table (computationally predicted pathway/genome database)

Steps:
1. thiosulfate + hydrogen cyanide => 2 H+ + sulfite + thiocyanate (EC 2.8.1.1; location: periplasm (sensu Gram-negative Bacteria), cytosol)
   enzyme: thiosulfate sulfurtransferase, encoded by Zm00029ab032510, Zm00029ab105190, Zm00029ab190060, Zm00029ab214930, Zm00029ab215290, Zm00029ab236550, Zm00029ab242900, Zm00029ab346190, Zm00029ab439210

Genes (9): Zm00029ab032510, Zm00029ab105190, Zm00029ab190060, Zm00029ab214930, Zm00029ab215290, Zm00029ab236550, Zm00029ab242900, Zm00029ab346190, Zm00029ab439210

This is the pathway thiosulfate disproportionation IV (rhodanese)

Identifier: PWY-5350
Pathway class: Thiosulfate Disproportionation
Evidence in the reference record: experimental

Summary (from the reference record of this pathway):
Cyanide may be produced in plants during a number of biochemical processes including cyanogenic glucoside degradation and ethylene biosynthesis I (plants) (rev in ). Cyanide is quite toxic and plants need mechanisms to protect themselves from this compound. β-cyanoalanine synthases appear to play a primary role in cyanide detoxification in plants (shown in the cyanide degradation pathway), however, other mechansims, such as the thiosulfanate disproportionation depicted in this pathway, may also be part of the cyanide detoxification process. Although the majority of cyanide may be actively metabolised by plants, cyanide may also contribute to the regulation of several plant processes such as ethylene biosynthesis, nitrate assimiliation, and seed germination. Arabidopsis plants have been shown to have thiosulfate sulfurtransferase activity that increases during the 5th and 6th week of the plant growth period [PMID 17408957]. Several sulfurtransferase enzymes have been shown to accept thiosulfate as a substrate in vitro, including ST1 (3-mercaptopyruvate sulfurtransferase), ST2 (3-mercaptopyruvate sulfurtransferase), and ST16 (sulfurtransferase), however, based on their low activity with this substrate, these are not good candidates for participating in this pathway in vivo [PMID 12482606, 10951223]. However, STR18 shows a high degree of activity in vitro [PMID 12482606] and its expression levels are only detectable in 5 and 6 week-old plants, closely matching the rise in thiosulfate sulfurtransferase activity observed in mature plants [PMID 17408957].
